Protein lipoylation via endogenous pathway in Jiangella alkaliphila

Class: Protein modification. Proteins placed by automatic annotation (unreviewed entries).

Sub-pathway: protein N(6)-(lipoyl)lysine from octanoyl-[acyl-carrier-protein]
Step 1 of 2: lipoyl(octanoyl) transferase (EC 2.3.1.181). Genes: lipB (SAMN04488563_3563, A0A1H2K9M4)
  octanoyl-[ACP] + L-lysyl-[protein] = N(6)-octanoyl-L-lysyl-[protein] + holo-[ACP] + H(+) [RHEA:17665]
Step 2 of 2: lipoyl synthase (EC 2.8.1.8). Genes: lipA (SAMN04488563_3562, A0A1H2K999)
  [[Fe-S] cluster scaffold protein carrying a second [4Fe-4S](2+) cluster] + N(6)-octanoyl-L-lysyl-[protein] + 2 oxidized [2Fe-2S]-[ferredoxin] + 2 S-adenosyl-L-methionine + 4 H(+) = [[Fe-S] cluster scaffold protein] + N(6)-[(R)-dihydrolipoyl]-L-lysyl-[protein] + 4 Fe(3+) + 2 hydrogen sulfide + 2 5'-deoxyadenosine + 2 L-methionine + 2 reduced [2Fe-2S]-[ferredoxin] [RHEA:16585]
